Tetrahydrofolate interconversion in Trichinella papuae

Class: One-carbon metabolism. Proteins placed by automatic annotation (unreviewed entries).

Member: methenyltetrahydrofolate cyclohydrolase (EC 3.5.4.9); formate--tetrahydrofolate ligase (EC 6.3.4.3). Genes: MTHFD1 (T10_8911, A0A0V1N4Z0)
  (6R)-5,10-methenyltetrahydrofolate + H2O = (6R)-10-formyltetrahydrofolate + H(+) [RHEA:23700]
  (6S)-5,6,7,8-tetrahydrofolate + formate + ATP = (6R)-10-formyltetrahydrofolate + ADP + phosphate [RHEA:20221]
Other members. Genes: Mthfr (T10_6017, A0A0V1MUA9), mel-32 (T10_5763, A0A0V1N8T8)
